Base excision repair - Ferrimonas lipolytica
KEGG pathway fes03410
Organism: Ferrimonas lipolytica (Prokaryotes > Bacteria > other Gammaproteobacteria > Ferrimonas)
Projected from a reference pathway through KEGG orthologs, so not all of it need apply to this organism.
Class: Genetic Information Processing > Replication and repair

[Genes]
- nth (HER31_04425): endonuclease III [K10773; EC 3.2.2.-, 4.2.99.18]
- ung (HER31_11905): uracil-DNA glycosylase [K03648; EC 3.2.2.27]
- mutY (HER31_01630): A/G-specific adenine glycosylase [K03575; EC 3.2.2.31]
- mutM (HER31_16435): bifunctional DNA-formamidopyrimidine glycosylase/DNA-(apurinic or apyrimidinic site) lyase [K10563; EC 3.2.2.23, 4.2.99.18]
- HER31_04040: DNA-3-methyladenine glycosylase 2 family protein [K13529; EC 3.2.2.21]
- HER31_15675: DNA-3-methyladenine glycosylase I [K01246; EC 3.2.2.20]
- xthA (HER31_02580): exodeoxyribonuclease III [K01142; EC 3.1.11.2]
- nfo (HER31_11910): deoxyribonuclease IV [K01151; EC 3.1.21.2]
- polA (HER31_16095): DNA polymerase I [K02335; EC 2.7.7.7]
- recJ (HER31_11430): single-stranded-DNA-specific exonuclease RecJ [K07462; EC 3.1.-.-]
- ligA (HER31_08275): NAD-dependent DNA ligase LigA [K01972; EC 6.5.1.2]
